Protoheme biosynthesis in Pelistega europaea

Class: Porphyrin-containing compound metabolism. Proteins placed by automatic annotation (unreviewed entries).

Sub-pathway: protoheme from protoporphyrin-IX
Step 1 of 1: protoporphyrin ferrochelatase (EC 4.98.1.1); coproporphyrin ferrochelatase (EC 4.99.1.9). Genes: hemH (HKX40_05345, A0A7Y4P651)
  heme b + 2 H(+) = protoporphyrin IX + Fe(2+) [RHEA:22584]
  Fe-coproporphyrin III + 2 H(+) = coproporphyrin III + Fe(2+) [RHEA:49572]

Not placed at a step:
Other members. Genes: HKX40_05715 (A0A7Y4L9S7)
